One subsystem of EMBL GEMs Pseudarthrobacter phenanthrenivorans Sphe3, a genome-scale metabolic model of Pseudarthrobacter phenanthrenivorans Sphe3: 3 reactions and 4 genes.
The model file names no subsystems; reactions are grouped by the subsystem or pathway that their identifiers have in BiGG, VMH, KEGG or MetaCyc, so a group may be only a fragment of its pathway.

reaction | equation | compartment | EC | gene rule | PMID
Pyruvate carboxylase | ATP + Bicarbonate + Pyruvate => ADP + H+ + Oxaloacetate + Phosphate | cytosol | 6.4.1.1 | WP_013600631.1 or WP_013600712.1 | -
Pyruvate dehydrogenase (dihydrolipoamide dehydrogenase) reversible | NAD+ + Dihydrolipoamide => H+ + NADH + Lipoamide | cytosol | 1.8.1.4 | WP_013599868.1 and WP_013600383.1 | -
Oxoglutarate dehydrogenase (lipoamide) | 2-Oxoglutarate + H+ + Lipoamide <=> CO2 + S Succinyldihydrolipoamide | cytosol | 1.2.4.2 | - | -

Genes: WP_013600631.1, WP_013600712.1, WP_013599868.1, WP_013600383.1

Subsystem: TCA cycle